One subsystem of Flavobacterium_frigidarium_S25_bc21__testmultiplegenomes.RAST.fbamodel (TheMEMOLab/SalmonMicrobialGenomeAtlas_SMGA), a genome-scale metabolic model of Flavobacterium frigidarium: 6 reactions and 9 genes.
The model file names no subsystems; reactions are grouped by the subsystem or pathway that their identifiers have in BiGG, VMH, KEGG or MetaCyc, so a group may be only a fragment of its pathway.

reaction | equation | compartment | EC | gene rule | PMID
hydrogen-peroxide:hydrogen-peroxide oxidoreductase | 2 H2O + O2 → 2 H2O2 | cytosol_0 | 1.11.1.21, 1.11.1.6 | Flavobacterium_frigidarium_S25_bc21__testmultiplegenomes.RAST.CDS.2955 or Flavobacterium_frigidarium_S25_bc21__testmultiplegenomes.RAST.CDS.313 or Flavobacterium_frigidarium_S25_bc21__testmultiplegenomes.RAST.CDS.2470 | -
4 hydroxy 2 oxoglutarate glyoxylate lyase pyruvate forming | 4-Hydroxy-2-oxoglutarate ⇌ Pyruvate + Glyoxalate | cytosol_0 | 4.1.3.16, 4.1.3.42 | Flavobacterium_frigidarium_S25_bc21__testmultiplegenomes.RAST.CDS.333 and Flavobacterium_frigidarium_S25_bc21__testmultiplegenomes.RAST.CDS.333 | -
10-Formyltetrahydrofolate amidohydrolase | H2O + 10-Formyltetrahydrofolate → Formate + H+ + Tetrahydrofolate | cytosol_0 | 3.5.1.10 | Flavobacterium_frigidarium_S25_bc21__testmultiplegenomes.RAST.CDS.810 | -
Formate:NAD+ oxidoreductase | NAD + Formate → NADH + CO2 | cytosol_0 | 1.17.1.9, 1.2.1.2 | Flavobacterium_frigidarium_S25_bc21__testmultiplegenomes.RAST.CDS.2501 | -
L-Glutamate:ferredoxin oxidoreductase (transaminating) | 2 L-Glutamate + 2 Oxidizedferredoxin ⇌ 2-Oxoglutarate + L-Glutamine + 2 H+ + 2 Reducedferredoxin | cytosol_0 | 1.4.7.1 | Flavobacterium_frigidarium_S25_bc21__testmultiplegenomes.RAST.CDS.2629 | -
2-Phosphoglycolate phosphohydrolase | H2O + 2-Phosphoglycolate → Phosphate + Glycolate | cytosol_0 | 3.1.3.18 | Flavobacterium_frigidarium_S25_bc21__testmultiplegenomes.RAST.CDS.658 or Flavobacterium_frigidarium_S25_bc21__testmultiplegenomes.RAST.CDS.3059 | -

Genes: Flavobacterium_frigidarium_S25_bc21__testmultiplegenomes.RAST.CDS.2955, Flavobacterium_frigidarium_S25_bc21__testmultiplegenomes.RAST.CDS.313, Flavobacterium_frigidarium_S25_bc21__testmultiplegenomes.RAST.CDS.2470, Flavobacterium_frigidarium_S25_bc21__testmultiplegenomes.RAST.CDS.2501, Flavobacterium_frigidarium_S25_bc21__testmultiplegenomes.RAST.CDS.333, Flavobacterium_frigidarium_S25_bc21__testmultiplegenomes.RAST.CDS.810, Flavobacterium_frigidarium_S25_bc21__testmultiplegenomes.RAST.CDS.2629, Flavobacterium_frigidarium_S25_bc21__testmultiplegenomes.RAST.CDS.658, Flavobacterium_frigidarium_S25_bc21__testmultiplegenomes.RAST.CDS.3059

Subsystem: Glyoxylate and dicarboxylate metabolism